Organism: Streptomyces chartreusis NRRL 3882. Proteins placed by automatic annotation (unreviewed entries).

Sub-pathway: UDP-N-acetyl-alpha-D-glucosamine from N-acetyl-alpha-D-glucosamine 1-phosphate
Step 1 of 1: UDP-N-acetylglucosamine diphosphorylase (EC 2.7.7.23); glucosamine-1-phosphate N-acetyltransferase (EC 2.3.1.157). Genes: glmU (SCNRRL3882_4744, A0A2N9BD39)
  N-acetyl-alpha-D-glucosamine 1-phosphate + UTP + H(+) = UDP-N-acetyl-alpha-D-glucosamine + diphosphate [RHEA:13509]
  alpha-D-glucosamine 1-phosphate + acetyl-CoA = N-acetyl-alpha-D-glucosamine 1-phosphate + CoA + H(+) [RHEA:13725]

Pathway: UDP-N-acetyl-alpha-D-glucosamine biosynthesis (nucleotide-sugar biosynthesis) in Streptomyces chartreusis NRRL 3882.
